A KEGG organism pathway
Organism: Alistipes indistinctus (Prokaryotes > Bacteria > Bacteroidota > Alistipes)
Derived from the reference map by orthology, which does not show that the pathway is active here.

Reaction sequence 1
1. Chorismate => Anthranilate. Chorismate + Ammonia <=> Anthranilate + Pyruvate + H2O (R00985, EC 4.1.3.27). Catalysed by anthranilate synthase component I: AI2BBH_19740; anthranilate synthase component II: AI2BBH_19730. Alternatively: Chorismate + L-Glutamine <=> Anthranilate + Pyruvate + L-Glutamate (R00986, EC 4.1.3.27). Catalysed by anthranilate synthase component I: AI2BBH_19740; anthranilate synthase component II: AI2BBH_19730.
2. Anthranilate <=> N-(5-Phospho-D-ribosyl)anthranilate. N-(5-Phospho-D-ribosyl)anthranilate + Diphosphate <=> Anthranilate + 5-Phospho-alpha-D-ribose 1-diphosphate (R01073, EC 2.4.2.18). Catalysed by anthranilate phosphoribosyltransferase: trpD (AI2BBH_19720).
3. N-(5-Phospho-D-ribosyl)anthranilate <=> 1-(2-Carboxyphenylamino)-1-deoxy-D-ribulose 5-phosphate (R03509, EC 5.3.1.24). Catalysed by phosphoribosylanthranilate isomerase: trpF (AI2BBH_19700).
4. 1-(2-Carboxyphenylamino)-1-deoxy-D-ribulose 5-phosphate <=> Indoleglycerol phosphate. 1-(2-Carboxyphenylamino)-1-deoxy-D-ribulose 5-phosphate <=> Indoleglycerol phosphate + CO2 + H2O (R03508, EC 4.1.1.48). Catalysed by indole-3-glycerol phosphate synthase: trpC (AI2BBH_19710).
5. Indoleglycerol phosphate <=> L-Tryptophan. L-Serine + Indoleglycerol phosphate <=> L-Tryptophan + D-Glyceraldehyde 3-phosphate + H2O (R02722, EC 4.2.1.20). Catalysed by tryptophan synthase alpha chain: trpA (AI2BBH_19690); tryptophan synthase beta chain: trpB (AI2BBH_19750); tryptophan synthase beta chain: AI2BBH_05740.

Reaction sequence 2 (genes listed for only part of it)
1. Phosphoenolpyruvate + D-Erythrose 4-phosphate => 2-Dehydro-3-deoxy-D-arabino-heptonate 7-phosphate. Reaction R01826. No gene is listed for this step.
2. 2-Dehydro-3-deoxy-D-arabino-heptonate 7-phosphate => 3-Dehydroquinate. 2-Dehydro-3-deoxy-D-arabino-heptonate 7-phosphate <=> 3-Dehydroquinate + Orthophosphate (R03083, EC 4.2.3.4). Catalysed by 3-dehydroquinate synthase: aroB (AI2BBH_14990).
3. 3-Dehydroquinate <=> 3-Dehydroshikimate. 3-Dehydroquinate <=> 3-Dehydroshikimate + H2O (R03084, EC 4.2.1.10). Catalysed by 3-dehydroquinate dehydratase II: aroQ (AI2BBH_21730).
4. 3-Dehydroshikimate <=> Shikimate. Reaction R02413. No gene is listed for this step.
5. Shikimate => Shikimate 3-phosphate. ATP + Shikimate <=> ADP + Shikimate 3-phosphate (R02412, EC 2.7.1.71). Catalysed by shikimate kinase: aroK (AI2BBH_15230).
6. Shikimate 3-phosphate <=> 5-O-(1-Carboxyvinyl)-3-phosphoshikimate. Phosphoenolpyruvate + Shikimate 3-phosphate <=> Orthophosphate + 5-O-(1-Carboxyvinyl)-3-phosphoshikimate (R03460, EC 2.5.1.19). Catalysed by 3-phosphoshikimate 1-carboxyvinyltransferase: aroA (AI2BBH_19130).
7. 5-O-(1-Carboxyvinyl)-3-phosphoshikimate => Chorismate. 5-O-(1-Carboxyvinyl)-3-phosphoshikimate <=> Chorismate + Orthophosphate (R01714, EC 4.2.3.5). Catalysed by chorismate synthase: aroC (AI2BBH_19120).

Reaction sequence 3
1. Chorismate <=> Prephenate (R01715, EC 5.4.99.5). Catalysed by chorismate mutase: AI2BBH_16120.
2. Prephenate => Phenylpyruvate. Prephenate <=> Phenylpyruvate + H2O + CO2 (R01373, EC 4.2.1.51). Catalysed by prephenate dehydratase: pheA (AI2BBH_16090).
3. Phenylpyruvate <=> L-Phenylalanine. L-Phenylalanine + 2-Oxoglutarate <=> Phenylpyruvate + L-Glutamate (R00694, EC 2.6.1.1, 2.6.1.9). Catalysed by aspartate aminotransferase: aspC2 (AI2BBH_09410); histidinol-phosphate aminotransferase: hisC (AI2BBH_03590).

Reaction sequence 4
1. Chorismate <=> Prephenate. Reaction R01715 (AI2BBH_16120), as in step 1 of reaction sequence 3.
2. Prephenate <=> 3-(4-Hydroxyphenyl)pyruvate. Prephenate + NAD+ <=> 3-(4-Hydroxyphenyl)pyruvate + CO2 + NADH + H+ (R01728, EC 1.3.1.12). Catalysed by prephenate dehydrogenase: tyrA (AI2BBH_16110).
3. 3-(4-Hydroxyphenyl)pyruvate <=> L-Tyrosine. L-Tyrosine + 2-Oxoglutarate <=> 3-(4-Hydroxyphenyl)pyruvate + L-Glutamate (R00734, EC 2.6.1.1, 2.6.1.9). Catalysed by aspartate aminotransferase: aspC2; histidinol-phosphate aminotransferase: hisC.

Further reactions
  L-Arogenate => L-Phenylalanine. L-Arogenate <=> L-Phenylalanine + H2O + CO2 (R00691, EC 4.2.1.51). Catalysed by prephenate dehydratase: pheA.
  Indoleglycerol phosphate <=> Indole. Indoleglycerol phosphate <=> Indole + D-Glyceraldehyde 3-phosphate (R02340, EC 4.2.1.20). Catalysed by tryptophan synthase alpha chain: trpA; tryptophan synthase beta chain: trpB; tryptophan synthase beta chain: AI2BBH_05740.
  Indole => L-Tryptophan. L-Serine + Indole <=> L-Tryptophan + H2O (R00674, EC 4.2.1.20). Catalysed by tryptophan synthase alpha chain: trpA; tryptophan synthase beta chain: trpB; tryptophan synthase beta chain: AI2BBH_05740.

This pathway is Phenylalanine, tyrosine and tryptophan biosynthesis - Alistipes indistinctus.
KEGG pathway ait00400
Class: Metabolism > Amino acid metabolism

Modules complete in this genome
  Tryptophan biosynthesis, chorismate => tryptophan (M00023)
